Organism: Rattus norvegicus (translated from human by orthology)
Evidence: text mining, prediction, high-throughput screens or automatic expansion of pathway diagrams; not curated as such by hand

Text-mined or predicted regulation:
- Adam17 acts on [this gene product] [Sparser; PMID 26468734]
- Zfp263 regulates transcription of [this gene product] [PAZAR, DoRothEA confidence D; PMID 19887448]
- Transcription factors without a cited paper, each regulates transcription of [this gene product]: A0A8I5ZMQ8, E2f4, Egr1, Ets1, Fos, Foxa1, Gata2, Hnf4a [PAZAR, DoRothEA confidence D]; A6IQQ6 [ReMap, DoRothEA confidence D]
- Phosphorylation at Ser295 by Adam17 [Sparser; PMID 26468734]

Target: Tgs1
Identifier: P85107
Protein name: Trimethylguanosine synthase